Organism: Tenacibaculum gallaicum. Proteins placed by automatic annotation (unreviewed entries).

Sub-pathway: malonyl-CoA from acetyl-CoA
Step 1 of 1: biotin carboxylase (EC 6.3.4.14). Genes: C7448_101680 (A0A3E0IDI9)
  N(6)-biotinyl-L-lysyl-[protein] + hydrogencarbonate + ATP = N(6)-carboxybiotinyl-L-lysyl-[protein] + ADP + phosphate + H(+) [RHEA:13501]
Step 1 of 1: acetyl-CoA carboxytransferase (EC 2.1.3.15). Genes: accA (C7448_103177, A0A3E0I2P7), accD (C7448_101858, A0A3E0IDN7)
  N(6)-carboxybiotinyl-L-lysyl-[protein] + acetyl-CoA = N(6)-biotinyl-L-lysyl-[protein] + malonyl-CoA [RHEA:54728]

Not placed at a step:
Other members. Genes: C7448_10114 (A0A3E0IB74)

Pathway: malonyl-CoA biosynthesis (lipid metabolism) in Tenacibaculum gallaicum.
